L-methionine biosynthesis via salvage pathway in Exophiala oligosperma

Class: Amino-acid biosynthesis. Proteins placed by automatic annotation (unreviewed entries).

Sub-pathway: S-methyl-5-thio-alpha-D-ribose 1-phosphate from S-methyl-5'-thioadenosine (phosphorylase route)
Step 1 of 1: S-methyl-5'-thioadenosine phosphorylase (EC 2.4.2.28). Genes: PV06_06808 (A0A0D2E0B3)
  S-methyl-5'-thioadenosine + phosphate = 5-(methylsulfanyl)-alpha-D-ribose 1-phosphate + adenine [RHEA:11852]

Sub-pathway: L-methionine from S-methyl-5-thio-alpha-D-ribose 1-phosphate
Step 1 of 6: S-methyl-5-thioribose-1-phosphate isomerase (EC 5.3.1.23). Genes: MRI1 (PV06_06295, A0A0D2BZ86)
  5-(methylsulfanyl)-alpha-D-ribose 1-phosphate = 5-(methylsulfanyl)-D-ribulose 1-phosphate [RHEA:19989]
Step 2 of 6: methylthioribulose 1-phosphate dehydratase (EC 4.2.1.109). Genes: MDE1 (PV06_02920, A0A0D2C3W5)
  5-(methylsulfanyl)-D-ribulose 1-phosphate = 5-methylsulfanyl-2,3-dioxopentyl phosphate + H2O [RHEA:15549]
Step 5 of 6: acireductone dioxygenase (Fe(2+)-requiring) (EC 1.13.11.54); acireductone dioxygenase (Ni(2+)-requiring) (EC 1.13.11.53). Genes: ADI1 (PV06_03268, A0A0D2EA07)
  1,2-dihydroxy-5-(methylsulfanyl)pent-1-en-3-one + O2 = 4-methylsulfanyl-2-oxobutanoate + formate + 2 H(+) [RHEA:24504]
  1,2-dihydroxy-5-(methylsulfanyl)pent-1-en-3-one + O2 = 3-(methylsulfanyl)propanoate + CO + formate + 2 H(+) [RHEA:14161]
